ONIVA04G09120 targets (part 5 of 8)
Oryza nivara, PlantRegMap

Method: promoter scan with the factor's binding motif, no further support

Genes with the motif in their promoter, continued:
ONIVA05G17230, ONIVA05G17290, ONIVA05G17300, ONIVA05G17310, ONIVA05G17340, ONIVA05G17370, ONIVA05G17380, ONIVA05G17390, ONIVA05G17410, ONIVA05G17420, ONIVA05G17430, ONIVA05G17440, ONIVA05G17450, ONIVA05G17480, ONIVA05G17500, ONIVA05G17560, ONIVA05G17610, ONIVA05G17630, ONIVA05G17640, ONIVA05G17650, ONIVA05G17690, ONIVA05G17720, ONIVA05G17740, ONIVA05G17750, ONIVA05G17760,
ONIVA05G17770, ONIVA05G17800, ONIVA05G17810, ONIVA05G17820, ONIVA05G17850, ONIVA05G17860, ONIVA05G17880, ONIVA05G17920, ONIVA05G18010, ONIVA05G18030, ONIVA05G18040, ONIVA05G18050, ONIVA05G18060, ONIVA05G18070, ONIVA05G18100, ONIVA05G18110, ONIVA05G18120, ONIVA05G18140, ONIVA05G18170, ONIVA05G18220, ONIVA05G18240, ONIVA05G18270, ONIVA05G18280, ONIVA05G18300, ONIVA05G18310,
ONIVA05G18320, ONIVA05G18340, ONIVA05G18380, ONIVA05G18400, ONIVA05G18410, ONIVA05G18420, ONIVA05G18430, ONIVA05G18440, ONIVA05G18460, ONIVA05G18500, ONIVA05G18570, ONIVA05G18600, ONIVA05G18620, ONIVA05G18680, ONIVA05G18710, ONIVA05G18720, ONIVA05G18740, ONIVA05G18760, ONIVA05G18770, ONIVA05G18850, ONIVA05G18870, ONIVA05G18880, ONIVA05G18890, ONIVA05G18900, ONIVA05G18910,
ONIVA05G18940, ONIVA05G18950, ONIVA05G18960, ONIVA05G18970, ONIVA05G19040, ONIVA05G19060, ONIVA05G19110, ONIVA05G19120, ONIVA05G19140, ONIVA05G19160, ONIVA05G19170, ONIVA05G19180, ONIVA05G19240, ONIVA05G19260, ONIVA05G19290, ONIVA05G19300, ONIVA05G19310, ONIVA05G19330, ONIVA05G19340, ONIVA05G19360, ONIVA05G19380, ONIVA05G19400, ONIVA05G19460, ONIVA05G19470, ONIVA05G19520,
ONIVA05G19530, ONIVA05G19540, ONIVA05G19560, ONIVA05G19570, ONIVA05G19610, ONIVA05G19620, ONIVA05G19630, ONIVA05G19640, ONIVA05G19650, ONIVA05G19660, ONIVA05G19670, ONIVA05G19680, ONIVA05G19710, ONIVA05G19720, ONIVA05G19750, ONIVA05G19790, ONIVA05G19850, ONIVA05G19860, ONIVA05G19870, ONIVA05G19900, ONIVA05G19930, ONIVA05G19940, ONIVA05G19960, ONIVA05G19970, ONIVA05G20020,
ONIVA05G20030, ONIVA05G20060, ONIVA05G20080, ONIVA05G20090, ONIVA05G20100, ONIVA05G20120, ONIVA05G20170, ONIVA05G20190, ONIVA05G20200, ONIVA05G20230, ONIVA05G20240, ONIVA05G20260, ONIVA05G20270, ONIVA05G20280, ONIVA05G20290, ONIVA05G20310, ONIVA05G20320, ONIVA05G20340, ONIVA05G20390, ONIVA05G20400, ONIVA05G20410, ONIVA05G20420, ONIVA05G20460, ONIVA05G20480, ONIVA05G20510,
ONIVA05G20570, ONIVA05G20580, ONIVA05G20610, ONIVA05G20620, ONIVA05G20640, ONIVA05G20650, ONIVA05G20700, ONIVA05G20740, ONIVA05G20800, ONIVA05G20820, ONIVA05G20840, ONIVA05G20870, ONIVA05G20880, ONIVA05G20890, ONIVA05G20900, ONIVA05G20920, ONIVA05G20970, ONIVA05G20980, ONIVA05G20990, ONIVA05G21030, ONIVA05G21040, ONIVA05G21060, ONIVA05G21070, ONIVA05G21100, ONIVA05G21120,
ONIVA05G21180, ONIVA05G21200, ONIVA05G21230, ONIVA05G21240, ONIVA05G21280, ONIVA05G21310, ONIVA05G21320, ONIVA05G21330, ONIVA05G21340, ONIVA05G21350, ONIVA05G21360, ONIVA05G21370, ONIVA05G21380, ONIVA05G21390, ONIVA05G21400, ONIVA05G21410, ONIVA05G21450, ONIVA05G21500, ONIVA05G21510, ONIVA05G21520, ONIVA05G21530, ONIVA05G21580, ONIVA05G21590, ONIVA05G21620, ONIVA05G21660,
ONIVA05G21690, ONIVA05G21720, ONIVA05G21730, ONIVA05G21770, ONIVA05G21790, ONIVA05G21830, ONIVA05G21850, ONIVA05G21860, ONIVA05G21880, ONIVA05G21890, ONIVA05G21900, ONIVA05G21940, ONIVA05G21960, ONIVA05G21970, ONIVA05G22000, ONIVA05G22030, ONIVA05G22050, ONIVA05G22070, ONIVA05G22080, ONIVA05G22090, ONIVA05G22120, ONIVA05G22160, ONIVA05G22200, ONIVA05G22220, ONIVA05G22230,
ONIVA05G22240, ONIVA05G22250, ONIVA05G22260, ONIVA05G22280, ONIVA05G22290, ONIVA05G22300, ONIVA05G22320, ONIVA05G22340, ONIVA05G22360, ONIVA05G22430, ONIVA05G22450, ONIVA05G22470, ONIVA05G22480, ONIVA05G22490, ONIVA05G22500, ONIVA05G22520, ONIVA05G22550, ONIVA05G22560, ONIVA05G22590, ONIVA05G22640, ONIVA05G22650, ONIVA05G22660, ONIVA05G22670, ONIVA05G22680, ONIVA05G22720,
ONIVA05G22760, ONIVA05G22770, ONIVA05G22790, ONIVA05G22820, ONIVA05G22830, ONIVA05G22840, ONIVA05G22860, ONIVA05G22870, ONIVA05G22890, ONIVA05G22940, ONIVA05G22970, ONIVA05G23090, ONIVA05G23100, ONIVA05G23130, ONIVA05G23150, ONIVA05G23180, ONIVA05G23210, ONIVA05G23240, ONIVA05G23250, ONIVA05G23270, ONIVA05G23280, ONIVA05G23330, ONIVA05G23360, ONIVA05G23400, ONIVA05G23410,
ONIVA05G23420, ONIVA05G23440, ONIVA05G23450, ONIVA05G23470, ONIVA05G23500, ONIVA05G23510, ONIVA05G23530, ONIVA05G23540, ONIVA05G23560, ONIVA05G23580, ONIVA05G23590, ONIVA05G23630, ONIVA05G23660, ONIVA05G23670, ONIVA05G23680, ONIVA05G23690, ONIVA05G23730, ONIVA05G23760, ONIVA05G23780, ONIVA05G23790, ONIVA05G23800, ONIVA05G23860, ONIVA05G23870, ONIVA05G23900, ONIVA05G23930,
ONIVA05G23960, ONIVA05G23990, ONIVA05G24010, ONIVA05G24030, ONIVA05G24060, ONIVA05G24080, ONIVA05G24090, ONIVA05G24110, ONIVA05G24130, ONIVA05G24180, ONIVA05G24190, ONIVA05G24220, ONIVA05G24230, ONIVA05G24240, ONIVA05G24300, ONIVA05G24330, ONIVA05G24350, ONIVA05G24390, ONIVA05G24400, ONIVA05G24480, ONIVA05G24490, ONIVA05G24500, ONIVA05G24540, ONIVA05G24550, ONIVA05G24580,
ONIVA05G24590, ONIVA05G24630, ONIVA05G24650, ONIVA05G24660, ONIVA05G24710, ONIVA05G24730, ONIVA05G24740, ONIVA05G24750, ONIVA05G24850, ONIVA05G24920, ONIVA05G24930, ONIVA05G24940, ONIVA05G24970, ONIVA05G25000, ONIVA05G25010, ONIVA05G25040, ONIVA05G25100, ONIVA05G25110, ONIVA05G25120, ONIVA05G25140, ONIVA05G25160, ONIVA05G25170, ONIVA05G25180, ONIVA05G25210, ONIVA05G25220,
ONIVA05G25230, ONIVA05G25240, ONIVA05G25250, ONIVA05G25280, ONIVA05G25340, ONIVA05G25350, ONIVA05G25380, ONIVA05G25410, ONIVA05G25420, ONIVA05G25440, ONIVA05G25450, ONIVA05G25460, ONIVA05G25480, ONIVA05G25550, ONIVA05G25560, ONIVA05G25570, ONIVA05G25580, ONIVA05G25590, ONIVA05G25610, ONIVA05G25660, ONIVA05G25680, ONIVA05G25690, ONIVA05G25720, ONIVA05G25780, ONIVA05G25820,
ONIVA05G25830, ONIVA05G25840, ONIVA05G25850, ONIVA05G25870, ONIVA05G25890, ONIVA05G25900, ONIVA05G25920, ONIVA05G25930, ONIVA05G25940, ONIVA05G25950, ONIVA05G25960, ONIVA05G25970, ONIVA05G25980, ONIVA05G25990, ONIVA05G26000, ONIVA05G26010, ONIVA05G26020, ONIVA05G26050, ONIVA05G26060, ONIVA05G26090, ONIVA05G26100, ONIVA05G26120, ONIVA05G26130, ONIVA05G26140, ONIVA05G26150,
ONIVA05G26160, ONIVA05G26170, ONIVA05G26180, ONIVA05G26210, ONIVA05G26230, ONIVA05G26240, ONIVA05G26250, ONIVA05G26260, ONIVA05G26270, ONIVA05G26320, ONIVA05G26340, ONIVA05G26360, ONIVA05G26380, ONIVA05G26440, ONIVA05G26450, ONIVA05G26470, ONIVA05G26510, ONIVA05G26520, ONIVA05G26530, ONIVA05G26540, ONIVA05G26550, ONIVA05G26560, ONIVA05G26570, ONIVA05G26580, ONIVA05G26610,
ONIVA05G26630, ONIVA05G26640, ONIVA05G26650, ONIVA05G26680, ONIVA05G26690, ONIVA05G26700, ONIVA05G26710, ONIVA05G26740, ONIVA05G26750, ONIVA05G26770, ONIVA05G26780, ONIVA05G26800, ONIVA05G26810, ONIVA05G26820, ONIVA05G26840, ONIVA05G26860, ONIVA05G26870, ONIVA05G26890, ONIVA05G26900, ONIVA05G26910, ONIVA05G26920, ONIVA05G26940, ONIVA05G26950, ONIVA05G26970, ONIVA05G27000,
ONIVA05G27010, ONIVA05G27090, ONIVA05G27100, ONIVA05G27130, ONIVA05G27150, ONIVA05G27170, ONIVA05G27180, ONIVA05G27200, ONIVA05G27230, ONIVA05G27240, ONIVA05G27340, ONIVA05G27520, ONIVA05G27550, ONIVA05G27570, ONIVA05G27590, ONIVA05G27600, ONIVA05G27610, ONIVA05G27620, ONIVA05G27660, ONIVA05G27670, ONIVA05G27680, ONIVA05G27690, ONIVA05G27720, ONIVA05G27730, ONIVA05G27740,
ONIVA05G27750, ONIVA05G27830, ONIVA05G27860, ONIVA05G27910, ONIVA05G27920, ONIVA05G27960, ONIVA05G27970, ONIVA05G27990, ONIVA05G28000, ONIVA05G28010, ONIVA05G28020, ONIVA05G28050, ONIVA05G28070, ONIVA05G28080, ONIVA05G28110, ONIVA05G28120, ONIVA05G28130, ONIVA05G28140, ONIVA05G28160, ONIVA05G28180, ONIVA05G28240, ONIVA05G28250, ONIVA05G28260, ONIVA05G28310, ONIVA05G28370,
ONIVA05G28440, ONIVA05G28450, ONIVA05G28470, ONIVA05G28480, ONIVA05G28490, ONIVA05G28500, ONIVA05G28530, ONIVA05G28560, ONIVA05G28580, ONIVA05G28600, ONIVA05G28610, ONIVA05G28630, ONIVA05G28640, ONIVA05G28660, ONIVA05G28690, ONIVA05G28700, ONIVA05G28730, ONIVA05G28750, ONIVA05G28760, ONIVA05G28770, ONIVA05G28810, ONIVA05G28890, ONIVA05G28910, ONIVA05G28930, ONIVA05G28940,
ONIVA05G28950, ONIVA05G28960, ONIVA05G28970, ONIVA05G28980, ONIVA05G29010, ONIVA05G29020, ONIVA05G29030, ONIVA05G29040, ONIVA05G29060, ONIVA05G29080, ONIVA05G29140, ONIVA05G29180, ONIVA05G29190, ONIVA05G29280, ONIVA05G29290, ONIVA05G29300, ONIVA05G29310, ONIVA05G29320, ONIVA05G29330, ONIVA05G29360, ONIVA05G29370, ONIVA05G29390, ONIVA05G29400, ONIVA05G29410, ONIVA05G29520,
ONIVA05G29540, ONIVA05G29550, ONIVA05G29570, ONIVA05G29600, ONIVA05G29680, ONIVA05G29700, ONIVA05G29740, ONIVA05G29790, ONIVA05G29810, ONIVA05G29830, ONIVA05G29850, ONIVA05G29870, ONIVA05G29880, ONIVA05G29900, ONIVA05G29930, ONIVA05G29960, ONIVA05G29970, ONIVA05G30000, ONIVA05G30020, ONIVA05G30070, ONIVA05G30110, ONIVA05G30140, ONIVA05G30190, ONIVA05G30220, ONIVA05G30230,
ONIVA05G30250, ONIVA05G30270, ONIVA06G00010, ONIVA06G00030, ONIVA06G00040, ONIVA06G00050, ONIVA06G00060, ONIVA06G00160, ONIVA06G00170, ONIVA06G00200, ONIVA06G00230, ONIVA06G00240, ONIVA06G00250, ONIVA06G00270, ONIVA06G00310, ONIVA06G00370, ONIVA06G00450, ONIVA06G00490, ONIVA06G00500, ONIVA06G00510, ONIVA06G00540, ONIVA06G00570, ONIVA06G00590, ONIVA06G00600, ONIVA06G00680,
ONIVA06G00700, ONIVA06G00710, ONIVA06G00740, ONIVA06G00750, ONIVA06G00800, ONIVA06G00850, ONIVA06G00870, ONIVA06G00880, ONIVA06G00940, ONIVA06G00950, ONIVA06G00960, ONIVA06G00980, ONIVA06G01010, ONIVA06G01030, ONIVA06G01090, ONIVA06G01120, ONIVA06G01150, ONIVA06G01170, ONIVA06G01180, ONIVA06G01200, ONIVA06G01230, ONIVA06G01240, ONIVA06G01250, ONIVA06G01260, ONIVA06G01300,
ONIVA06G01330, ONIVA06G01350, ONIVA06G01370, ONIVA06G01400, ONIVA06G01410, ONIVA06G01430, ONIVA06G01440, ONIVA06G01450, ONIVA06G01470, ONIVA06G01490, ONIVA06G01500, ONIVA06G01510, ONIVA06G01520, ONIVA06G01550, ONIVA06G01560, ONIVA06G01580, ONIVA06G01590, ONIVA06G01620, ONIVA06G01630, ONIVA06G01640, ONIVA06G01680, ONIVA06G01720, ONIVA06G01770, ONIVA06G01790, ONIVA06G01800,
ONIVA06G01810, ONIVA06G01850, ONIVA06G01860, ONIVA06G01920, ONIVA06G01930, ONIVA06G01980, ONIVA06G01990, ONIVA06G02020, ONIVA06G02030, ONIVA06G02040, ONIVA06G02070, ONIVA06G02080, ONIVA06G02090, ONIVA06G02110, ONIVA06G02130, ONIVA06G02140, ONIVA06G02160, ONIVA06G02180, ONIVA06G02220, ONIVA06G02240, ONIVA06G02250, ONIVA06G02270, ONIVA06G02320, ONIVA06G02340, ONIVA06G02350,
ONIVA06G02360, ONIVA06G02380, ONIVA06G02410, ONIVA06G02460, ONIVA06G02540, ONIVA06G02550, ONIVA06G02560, ONIVA06G02590, ONIVA06G02610, ONIVA06G02640, ONIVA06G02680, ONIVA06G02700, ONIVA06G02710, ONIVA06G02730, ONIVA06G02740, ONIVA06G02750, ONIVA06G02760, ONIVA06G02770, ONIVA06G02780, ONIVA06G02800, ONIVA06G02820, ONIVA06G02840, ONIVA06G02850, ONIVA06G02860, ONIVA06G02880,
ONIVA06G02890, ONIVA06G02900, ONIVA06G02930, ONIVA06G02940, ONIVA06G02950, ONIVA06G02960, ONIVA06G02970, ONIVA06G03000, ONIVA06G03030, ONIVA06G03050, ONIVA06G03080, ONIVA06G03100, ONIVA06G03120, ONIVA06G03130, ONIVA06G03140, ONIVA06G03150, ONIVA06G03180, ONIVA06G03200, ONIVA06G03220, ONIVA06G03270, ONIVA06G03290, ONIVA06G03340, ONIVA06G03380, ONIVA06G03420, ONIVA06G03460,
ONIVA06G03510, ONIVA06G03520, ONIVA06G03530, ONIVA06G03570, ONIVA06G03580, ONIVA06G03620, ONIVA06G03640, ONIVA06G03650, ONIVA06G03660, ONIVA06G03670, ONIVA06G03680, ONIVA06G03750, ONIVA06G03760, ONIVA06G03770, ONIVA06G03780, ONIVA06G03800, ONIVA06G03810, ONIVA06G03840, ONIVA06G03860, ONIVA06G03880, ONIVA06G03890, ONIVA06G03910, ONIVA06G03920, ONIVA06G03960, ONIVA06G03980,
ONIVA06G03990, ONIVA06G04000, ONIVA06G04040, ONIVA06G04050, ONIVA06G04060, ONIVA06G04090, ONIVA06G04110, ONIVA06G04130, ONIVA06G04140, ONIVA06G04150, ONIVA06G04190, ONIVA06G04210, ONIVA06G04230, ONIVA06G04250, ONIVA06G04290, ONIVA06G04310, ONIVA06G04320, ONIVA06G04330, ONIVA06G04360, ONIVA06G04380, ONIVA06G04390, ONIVA06G04430, ONIVA06G04440, ONIVA06G04450, ONIVA06G04460,
ONIVA06G04480, ONIVA06G04500, ONIVA06G04550, ONIVA06G04610, ONIVA06G04620, ONIVA06G04630, ONIVA06G04640, ONIVA06G04690, ONIVA06G04710, ONIVA06G04730, ONIVA06G04750, ONIVA06G04800, ONIVA06G04830, ONIVA06G04840, ONIVA06G04860, ONIVA06G04950, ONIVA06G04960, ONIVA06G05000, ONIVA06G05020, ONIVA06G05050, ONIVA06G05080, ONIVA06G05110, ONIVA06G05150, ONIVA06G05160, ONIVA06G05240,
ONIVA06G05250, ONIVA06G05290, ONIVA06G05310, ONIVA06G05330, ONIVA06G05340, ONIVA06G05350, ONIVA06G05380, ONIVA06G05390, ONIVA06G05410, ONIVA06G05420, ONIVA06G05450, ONIVA06G05470, ONIVA06G05480, ONIVA06G05520, ONIVA06G05580, ONIVA06G05610, ONIVA06G05630, ONIVA06G05680, ONIVA06G05700, ONIVA06G05740, ONIVA06G05750, ONIVA06G05760, ONIVA06G05770, ONIVA06G05780, ONIVA06G05840,
ONIVA06G05880, ONIVA06G05890, ONIVA06G05900, ONIVA06G05920, ONIVA06G05930, ONIVA06G05950, ONIVA06G05990, ONIVA06G06000, ONIVA06G06010, ONIVA06G06030, ONIVA06G06050, ONIVA06G06070, ONIVA06G06090, ONIVA06G06100, ONIVA06G06110, ONIVA06G06130, ONIVA06G06140, ONIVA06G06210, ONIVA06G06230, ONIVA06G06250, ONIVA06G06270, ONIVA06G06280, ONIVA06G06300, ONIVA06G06310, ONIVA06G06330,
ONIVA06G06350, ONIVA06G06400, ONIVA06G06410, ONIVA06G06420, ONIVA06G06440, ONIVA06G06460, ONIVA06G06480, ONIVA06G06500, ONIVA06G06510, ONIVA06G06590, ONIVA06G06600, ONIVA06G06620, ONIVA06G06650, ONIVA06G06670, ONIVA06G06680, ONIVA06G06710, ONIVA06G06720, ONIVA06G06740, ONIVA06G06750, ONIVA06G06780, ONIVA06G06830, ONIVA06G06870, ONIVA06G06910, ONIVA06G06930, ONIVA06G07000,
ONIVA06G07010, ONIVA06G07060, ONIVA06G07070, ONIVA06G07110, ONIVA06G07120, ONIVA06G07130, ONIVA06G07140, ONIVA06G07150, ONIVA06G07200, ONIVA06G07210, ONIVA06G07240, ONIVA06G07250, ONIVA06G07270, ONIVA06G07290, ONIVA06G07310, ONIVA06G07320, ONIVA06G07330, ONIVA06G07350, ONIVA06G07370, ONIVA06G07380, ONIVA06G07390, ONIVA06G07400, ONIVA06G07500, ONIVA06G07560, ONIVA06G07600,
ONIVA06G07690, ONIVA06G07700, ONIVA06G07730, ONIVA06G07740, ONIVA06G07750, ONIVA06G07770, ONIVA06G07780, ONIVA06G07800, ONIVA06G07810, ONIVA06G07850, ONIVA06G07870, ONIVA06G07880, ONIVA06G07890, ONIVA06G07900, ONIVA06G07970, ONIVA06G07980, ONIVA06G07990, ONIVA06G08010, ONIVA06G08020, ONIVA06G08030, ONIVA06G08040, ONIVA06G08060, ONIVA06G08080, ONIVA06G08090, ONIVA06G08100,
ONIVA06G08130, ONIVA06G08180, ONIVA06G08190, ONIVA06G08210, ONIVA06G08220, ONIVA06G08230, ONIVA06G08240, ONIVA06G08260, ONIVA06G08300, ONIVA06G08310, ONIVA06G08380, ONIVA06G08400, ONIVA06G08420, ONIVA06G08440, ONIVA06G08470, ONIVA06G08520, ONIVA06G08540, ONIVA06G08550, ONIVA06G08560, ONIVA06G08580, ONIVA06G08590, ONIVA06G08600, ONIVA06G08610, ONIVA06G08620, ONIVA06G08650,
ONIVA06G08660, ONIVA06G08670, ONIVA06G08680, ONIVA06G08740, ONIVA06G08760, ONIVA06G08790, ONIVA06G08830, ONIVA06G08850, ONIVA06G08890, ONIVA06G08950, ONIVA06G08970, ONIVA06G08980, ONIVA06G08990, ONIVA06G09000, ONIVA06G09010, ONIVA06G09050, ONIVA06G09060, ONIVA06G09090, ONIVA06G09110, ONIVA06G09130, ONIVA06G09140, ONIVA06G09150, ONIVA06G09170, ONIVA06G09180, ONIVA06G09190,
ONIVA06G09200, ONIVA06G09220, ONIVA06G09230, ONIVA06G09240, ONIVA06G09260, ONIVA06G09270, ONIVA06G09290, ONIVA06G09310, ONIVA06G09320, ONIVA06G09330, ONIVA06G09380, ONIVA06G09420, ONIVA06G09430, ONIVA06G09450, ONIVA06G09470, ONIVA06G09490, ONIVA06G09520, ONIVA06G09540, ONIVA06G09560, ONIVA06G09590, ONIVA06G09610, ONIVA06G09620, ONIVA06G09630, ONIVA06G09650, ONIVA06G09680,
ONIVA06G09700, ONIVA06G09710, ONIVA06G09720, ONIVA06G09760, ONIVA06G09780, ONIVA06G09790, ONIVA06G09820, ONIVA06G09830, ONIVA06G09900, ONIVA06G09920, ONIVA06G09970, ONIVA06G09980, ONIVA06G10010, ONIVA06G10020, ONIVA06G10030, ONIVA06G10040, ONIVA06G10050, ONIVA06G10090, ONIVA06G10110, ONIVA06G10130, ONIVA06G10140, ONIVA06G10150, ONIVA06G10170, ONIVA06G10230, ONIVA06G10260,
ONIVA06G10280, ONIVA06G10310, ONIVA06G10330, ONIVA06G10340, ONIVA06G10370, ONIVA06G10390, ONIVA06G10400, ONIVA06G10410, ONIVA06G10470, ONIVA06G10480, ONIVA06G10510, ONIVA06G10520, ONIVA06G10530, ONIVA06G10540, ONIVA06G10550, ONIVA06G10560, ONIVA06G10610, ONIVA06G10630, ONIVA06G10640, ONIVA06G10670, ONIVA06G10680, ONIVA06G10700, ONIVA06G10710, ONIVA06G10740, ONIVA06G10760,
ONIVA06G10790, ONIVA06G10820, ONIVA06G10830, ONIVA06G10840, ONIVA06G10890, ONIVA06G10900, ONIVA06G10920, ONIVA06G10950, ONIVA06G10960, ONIVA06G10970, ONIVA06G10980, ONIVA06G10990, ONIVA06G11000, ONIVA06G11010, ONIVA06G11020, ONIVA06G11030, ONIVA06G11040, ONIVA06G11070, ONIVA06G11080, ONIVA06G11090, ONIVA06G11100, ONIVA06G11110, ONIVA06G11120, ONIVA06G11150, ONIVA06G11160,
ONIVA06G11170, ONIVA06G11190, ONIVA06G11200, ONIVA06G11230, ONIVA06G11250, ONIVA06G11270, ONIVA06G11290, ONIVA06G11310, ONIVA06G11320, ONIVA06G11340, ONIVA06G11350, ONIVA06G11370, ONIVA06G11380, ONIVA06G11390, ONIVA06G11420, ONIVA06G11430, ONIVA06G11490, ONIVA06G11520, ONIVA06G11530, ONIVA06G11570, ONIVA06G11620, ONIVA06G11650, ONIVA06G11660, ONIVA06G11680, ONIVA06G11690,
ONIVA06G11720, ONIVA06G11780, ONIVA06G11790, ONIVA06G11810, ONIVA06G11820, ONIVA06G11830, ONIVA06G11840, ONIVA06G11930, ONIVA06G11950, ONIVA06G11960, ONIVA06G11990, ONIVA06G12030, ONIVA06G12040, ONIVA06G12140, ONIVA06G12150, ONIVA06G12180, ONIVA06G12200, ONIVA06G12230, ONIVA06G12240, ONIVA06G12270, ONIVA06G12280, ONIVA06G12310, ONIVA06G12340, ONIVA06G12350, ONIVA06G12420,
ONIVA06G12440, ONIVA06G12450, ONIVA06G12480, ONIVA06G12530, ONIVA06G12570, ONIVA06G12620, ONIVA06G12670, ONIVA06G12680, ONIVA06G12690, ONIVA06G12700, ONIVA06G12720, ONIVA06G12770, ONIVA06G12800, ONIVA06G12810, ONIVA06G12840, ONIVA06G12850, ONIVA06G12860, ONIVA06G12870, ONIVA06G12880, ONIVA06G12920, ONIVA06G12940, ONIVA06G12950, ONIVA06G12970, ONIVA06G13010, ONIVA06G13150,
ONIVA06G13180, ONIVA06G13250, ONIVA06G13290, ONIVA06G13300, ONIVA06G13310, ONIVA06G13330, ONIVA06G13350, ONIVA06G13370, ONIVA06G13390, ONIVA06G13470, ONIVA06G13490, ONIVA06G13500, ONIVA06G13530, ONIVA06G13560, ONIVA06G13570, ONIVA06G13580, ONIVA06G13630, ONIVA06G13640, ONIVA06G13660, ONIVA06G13670, ONIVA06G13710, ONIVA06G13730, ONIVA06G13740, ONIVA06G13760, ONIVA06G13770,
ONIVA06G13790, ONIVA06G13810, ONIVA06G13840, ONIVA06G13940, ONIVA06G13950, ONIVA06G13960, ONIVA06G13970, ONIVA06G13980, ONIVA06G13990, ONIVA06G14020, ONIVA06G14050, ONIVA06G14060, ONIVA06G14110, ONIVA06G14210, ONIVA06G14250, ONIVA06G14290, ONIVA06G14360, ONIVA06G14370, ONIVA06G14380, ONIVA06G14390, ONIVA06G14400, ONIVA06G14430, ONIVA06G14460, ONIVA06G14500, ONIVA06G14550,
ONIVA06G14560, ONIVA06G14570, ONIVA06G14580, ONIVA06G14610, ONIVA06G14640, ONIVA06G14650, ONIVA06G14660, ONIVA06G14700, ONIVA06G14710, ONIVA06G14720, ONIVA06G14730, ONIVA06G14740, ONIVA06G14750, ONIVA06G14760, ONIVA06G14870, ONIVA06G14900, ONIVA06G14920, ONIVA06G14930, ONIVA06G14980, ONIVA06G15000, ONIVA06G15020, ONIVA06G15060, ONIVA06G15070, ONIVA06G15110, ONIVA06G15120,
ONIVA06G15150, ONIVA06G15160, ONIVA06G15190, ONIVA06G15250, ONIVA06G15260, ONIVA06G15270, ONIVA06G15280, ONIVA06G15310, ONIVA06G15320, ONIVA06G15330, ONIVA06G15370, ONIVA06G15400, ONIVA06G15420, ONIVA06G15440, ONIVA06G15460, ONIVA06G15470, ONIVA06G15480, ONIVA06G15490, ONIVA06G15520, ONIVA06G15540, ONIVA06G15570, ONIVA06G15690, ONIVA06G15700, ONIVA06G15710, ONIVA06G15800,
ONIVA06G15820, ONIVA06G15870, ONIVA06G15890, ONIVA06G15910, ONIVA06G15930, ONIVA06G15940, ONIVA06G15980, ONIVA06G16000, ONIVA06G16020, ONIVA06G16040, ONIVA06G16150, ONIVA06G16160, ONIVA06G16170, ONIVA06G16180, ONIVA06G16220, ONIVA06G16230, ONIVA06G16240, ONIVA06G16260, ONIVA06G16270, ONIVA06G16310, ONIVA06G16370, ONIVA06G16410, ONIVA06G16420, ONIVA06G16430, ONIVA06G16450,
ONIVA06G16530, ONIVA06G16550, ONIVA06G16570, ONIVA06G16600, ONIVA06G16670, ONIVA06G16690, ONIVA06G16710, ONIVA06G16720, ONIVA06G16730, ONIVA06G16750, ONIVA06G16790, ONIVA06G16800, ONIVA06G16820, ONIVA06G16840, ONIVA06G16880, ONIVA06G16910, ONIVA06G16930, ONIVA06G16940, ONIVA06G17010, ONIVA06G17040, ONIVA06G17070, ONIVA06G17100, ONIVA06G17150, ONIVA06G17160, ONIVA06G17180,
ONIVA06G17190, ONIVA06G17240, ONIVA06G17250, ONIVA06G17280, ONIVA06G17330, ONIVA06G17360, ONIVA06G17390, ONIVA06G17450, ONIVA06G17470, ONIVA06G17490, ONIVA06G17540, ONIVA06G17560, ONIVA06G17570, ONIVA06G17590, ONIVA06G17610, ONIVA06G17640, ONIVA06G17670, ONIVA06G17760, ONIVA06G17850, ONIVA06G17900, ONIVA06G17910, ONIVA06G17930, ONIVA06G17950, ONIVA06G18050, ONIVA06G18060,
ONIVA06G18090, ONIVA06G18110, ONIVA06G18150, ONIVA06G18180, ONIVA06G18240, ONIVA06G18280, ONIVA06G18300, ONIVA06G18320, ONIVA06G18400, ONIVA06G18410, ONIVA06G18440, ONIVA06G18460, ONIVA06G18470, ONIVA06G18500, ONIVA06G18520, ONIVA06G18540, ONIVA06G18570, ONIVA06G18590, ONIVA06G18600, ONIVA06G18620, ONIVA06G18650, ONIVA06G18730, ONIVA06G18750, ONIVA06G18760, ONIVA06G18780,
ONIVA06G18790, ONIVA06G18810, ONIVA06G18870, ONIVA06G18900, ONIVA06G18910, ONIVA06G18950, ONIVA06G18960, ONIVA06G18970, ONIVA06G18980, ONIVA06G19000, ONIVA06G19020, ONIVA06G19040, ONIVA06G19060, ONIVA06G19090, ONIVA06G19120, ONIVA06G19150, ONIVA06G19160, ONIVA06G19200, ONIVA06G19210, ONIVA06G19220, ONIVA06G19250, ONIVA06G19260, ONIVA06G19280, ONIVA06G19300, ONIVA06G19320,
ONIVA06G19330, ONIVA06G19360, ONIVA06G19380, ONIVA06G19390, ONIVA06G19410, ONIVA06G19440, ONIVA06G19500, ONIVA06G19520, ONIVA06G19540, ONIVA06G19560, ONIVA06G19600, ONIVA06G19610, ONIVA06G19640, ONIVA06G19650, ONIVA06G19680, ONIVA06G19690, ONIVA06G19700, ONIVA06G19740, ONIVA06G19750, ONIVA06G19760, ONIVA06G19780, ONIVA06G19850, ONIVA06G19870, ONIVA06G19910, ONIVA06G19940,
ONIVA06G19950, ONIVA06G20010, ONIVA06G20050, ONIVA06G20150, ONIVA06G20160, ONIVA06G20170, ONIVA06G20190, ONIVA06G20200, ONIVA06G20210, ONIVA06G20220, ONIVA06G20230, ONIVA06G20270, ONIVA06G20350, ONIVA06G20380, ONIVA06G20390, ONIVA06G20420, ONIVA06G20510, ONIVA06G20520, ONIVA06G20530, ONIVA06G20550, ONIVA06G20560, ONIVA06G20580, ONIVA06G20620, ONIVA06G20640, ONIVA06G20650,
ONIVA06G20660, ONIVA06G20670, ONIVA06G20680, ONIVA06G20690, ONIVA06G20710, ONIVA06G20730, ONIVA06G20760, ONIVA06G20780, ONIVA06G20790, ONIVA06G20800, ONIVA06G20840, ONIVA06G20850, ONIVA06G20910, ONIVA06G20940, ONIVA06G20950, ONIVA06G21020, ONIVA06G21030, ONIVA06G21040, ONIVA06G21110, ONIVA06G21160, ONIVA06G21220, ONIVA06G21230, ONIVA06G21240, ONIVA06G21270, ONIVA06G21310,
ONIVA06G21320, ONIVA06G21330, ONIVA06G21360, ONIVA06G21400, ONIVA06G21410, ONIVA06G21420, ONIVA06G21440, ONIVA06G21450, ONIVA06G21460, ONIVA06G21480, ONIVA06G21490, ONIVA06G21540, ONIVA06G21550, ONIVA06G21580, ONIVA06G21600, ONIVA06G21630, ONIVA06G21640, ONIVA06G21650, ONIVA06G21660, ONIVA06G21670, ONIVA06G21700, ONIVA06G21710, ONIVA06G21730, ONIVA06G21750, ONIVA06G21760,
ONIVA06G21770, ONIVA06G21790, ONIVA06G21830, ONIVA06G21840, ONIVA06G21860, ONIVA06G21880, ONIVA06G21910, ONIVA06G21920, ONIVA06G22000, ONIVA06G22010, ONIVA06G22080, ONIVA06G22100, ONIVA06G22110, ONIVA06G22140, ONIVA06G22150, ONIVA06G22170, ONIVA06G22200, ONIVA06G22210, ONIVA06G22250, ONIVA06G22270, ONIVA06G22280, ONIVA06G22290, ONIVA06G22300, ONIVA06G22310, ONIVA06G22330,
ONIVA06G22340, ONIVA06G22360, ONIVA06G22390, ONIVA06G22420, ONIVA06G22440, ONIVA06G22450, ONIVA06G22460, ONIVA06G22480, ONIVA06G22500, ONIVA06G22520, ONIVA06G22530, ONIVA06G22540, ONIVA06G22550, ONIVA06G22580, ONIVA06G22600, ONIVA06G22660, ONIVA06G22690, ONIVA06G22740, ONIVA06G22750, ONIVA06G22760, ONIVA06G22770, ONIVA06G22780, ONIVA06G22790, ONIVA06G22800, ONIVA06G22830,
ONIVA06G22840, ONIVA06G22850, ONIVA06G22860, ONIVA06G22870, ONIVA06G22880, ONIVA06G22980, ONIVA06G23010, ONIVA06G23020, ONIVA06G23040, ONIVA06G23060, ONIVA06G23100, ONIVA06G23140, ONIVA06G23170, ONIVA06G23180, ONIVA06G23190, ONIVA06G23220, ONIVA06G23270, ONIVA06G23300, ONIVA06G23370, ONIVA06G23390, ONIVA06G23440, ONIVA06G23460, ONIVA06G23480, ONIVA06G23500, ONIVA06G23550,
ONIVA06G23650, ONIVA06G23670, ONIVA06G23680, ONIVA06G23700, ONIVA06G23720, ONIVA06G23770, ONIVA06G23790, ONIVA06G23800, ONIVA06G23830, ONIVA06G23840, ONIVA06G23860, ONIVA06G23880, ONIVA06G23890, ONIVA06G23900, ONIVA06G23910, ONIVA06G23950, ONIVA06G23960, ONIVA06G23980, ONIVA06G24050, ONIVA06G24070, ONIVA06G24090, ONIVA06G24100, ONIVA06G24120, ONIVA06G24130, ONIVA06G24140,
ONIVA06G24200, ONIVA06G24250, ONIVA06G24260, ONIVA06G24300, ONIVA06G24310, ONIVA06G24330, ONIVA06G24370, ONIVA06G24470, ONIVA06G24490, ONIVA06G24500, ONIVA06G24540, ONIVA06G24570, ONIVA06G24590, ONIVA06G24650, ONIVA06G24660, ONIVA06G24680, ONIVA06G24700, ONIVA06G24710, ONIVA06G24720, ONIVA06G24730, ONIVA06G24740, ONIVA06G24750, ONIVA06G24760, ONIVA06G24770, ONIVA06G24790,
ONIVA06G24820, ONIVA06G24840, ONIVA06G24900, ONIVA06G24940, ONIVA06G24950, ONIVA06G24960, ONIVA06G24980, ONIVA06G25010, ONIVA06G25040, ONIVA06G25050, ONIVA06G25060, ONIVA06G25090, ONIVA06G25100, ONIVA06G25110, ONIVA06G25140, ONIVA06G25150, ONIVA06G25180, ONIVA06G25190, ONIVA06G25210, ONIVA06G25220, ONIVA06G25240, ONIVA06G25250, ONIVA06G25260, ONIVA06G25280, ONIVA06G25290,
ONIVA06G25320, ONIVA06G25340, ONIVA06G25370, ONIVA06G25380, ONIVA06G25390, ONIVA06G25400, ONIVA06G25410, ONIVA06G25450, ONIVA06G25480, ONIVA06G25500, ONIVA06G25510, ONIVA06G25550, ONIVA06G25580, ONIVA06G25590, ONIVA06G25620, ONIVA06G25630, ONIVA06G25650, ONIVA06G25660, ONIVA06G25680, ONIVA06G25710, ONIVA06G25720, ONIVA06G25730, ONIVA06G25740, ONIVA06G25790, ONIVA06G25850,
ONIVA06G25860, ONIVA06G25870, ONIVA06G25880, ONIVA06G25890, ONIVA06G25910, ONIVA06G25920, ONIVA06G25930, ONIVA06G25960, ONIVA06G25980, ONIVA06G26010, ONIVA06G26020, ONIVA06G26040, ONIVA06G26050, ONIVA06G26060, ONIVA06G26070, ONIVA06G26080, ONIVA06G26100, ONIVA06G26130, ONIVA06G26140, ONIVA06G26150, ONIVA06G26170, ONIVA06G26180, ONIVA06G26230, ONIVA06G26240, ONIVA06G26270,
ONIVA06G26310, ONIVA06G26340, ONIVA06G26360, ONIVA06G26370, ONIVA06G26380, ONIVA06G26400, ONIVA06G26430, ONIVA06G26440, ONIVA06G26450, ONIVA06G26510, ONIVA06G26530, ONIVA06G26540, ONIVA06G26620, ONIVA06G26630, ONIVA06G26640, ONIVA06G26680, ONIVA06G26720, ONIVA06G26750, ONIVA06G26770, ONIVA06G26780, ONIVA06G26790, ONIVA06G26800, ONIVA06G26820, ONIVA06G26830, ONIVA06G26840,
ONIVA06G26910, ONIVA06G26920, ONIVA06G26950, ONIVA06G26960, ONIVA06G26970, ONIVA06G26990, ONIVA06G27080, ONIVA06G27100, ONIVA06G27140, ONIVA06G27170, ONIVA06G27180, ONIVA06G27190, ONIVA06G27200, ONIVA06G27210, ONIVA06G27230, ONIVA06G27250, ONIVA06G27260, ONIVA06G27270, ONIVA06G27280, ONIVA06G27410, ONIVA06G27430, ONIVA06G27460, ONIVA06G27480, ONIVA06G27490, ONIVA06G27500,
ONIVA06G27530, ONIVA06G27550, ONIVA06G27560, ONIVA06G27570, ONIVA06G27610, ONIVA06G27620, ONIVA06G27630, ONIVA06G27640, ONIVA06G27650, ONIVA06G27680, ONIVA06G27710, ONIVA06G27730, ONIVA06G27750, ONIVA06G27810, ONIVA06G27820, ONIVA06G27830, ONIVA06G27900, ONIVA06G27910, ONIVA06G27930, ONIVA06G27940, ONIVA06G27950, ONIVA06G27960, ONIVA06G27990, ONIVA06G28000, ONIVA06G28020,
ONIVA06G28030, ONIVA06G28040, ONIVA06G28050, ONIVA06G28070, ONIVA06G28080, ONIVA06G28090, ONIVA06G28110, ONIVA06G28160, ONIVA06G28190, ONIVA06G28230, ONIVA06G28240, ONIVA06G28250, ONIVA06G28260, ONIVA06G28290, ONIVA06G28300, ONIVA06G28320, ONIVA06G28350, ONIVA06G28360, ONIVA06G28370, ONIVA06G28390, ONIVA06G28410, ONIVA06G28440, ONIVA06G28500, ONIVA06G28510, ONIVA06G28520,
ONIVA06G28530, ONIVA06G28540, ONIVA06G28550, ONIVA06G28570, ONIVA06G28600, ONIVA06G28640, ONIVA06G28660, ONIVA06G28700, ONIVA06G28720, ONIVA06G28750, ONIVA06G28760, ONIVA06G28780, ONIVA06G28820, ONIVA06G28830, ONIVA06G28850, ONIVA06G28860, ONIVA06G28870, ONIVA06G28880, ONIVA06G28910, ONIVA06G28920, ONIVA06G28930, ONIVA06G28940, ONIVA06G28960, ONIVA06G28970, ONIVA06G29020,
ONIVA06G29060, ONIVA06G29110, ONIVA06G29140, ONIVA06G29170, ONIVA06G29210, ONIVA06G29220, ONIVA06G29230, ONIVA06G29250, ONIVA06G29270, ONIVA06G29300, ONIVA06G29320, ONIVA06G29360, ONIVA06G29390, ONIVA06G29400, ONIVA06G29420, ONIVA06G29450, ONIVA06G29490, ONIVA06G29500, ONIVA06G29540, ONIVA06G29550, ONIVA06G29560, ONIVA06G29570, ONIVA06G29580, ONIVA06G29590, ONIVA06G29620,
ONIVA06G29630, ONIVA06G29650, ONIVA06G29710, ONIVA06G29720, ONIVA06G29730, ONIVA06G29740, ONIVA06G29760, ONIVA06G29770, ONIVA06G29790, ONIVA06G29820, ONIVA06G29850, ONIVA06G29870, ONIVA06G29890, ONIVA06G29900, ONIVA06G29910, ONIVA06G29930, ONIVA06G29960, ONIVA06G30000, ONIVA06G30010, ONIVA06G30020, ONIVA06G30040, ONIVA06G30070, ONIVA06G30150, ONIVA06G30240, ONIVA06G30260,
ONIVA06G30280, ONIVA06G30470, ONIVA06G30480, ONIVA06G30500, ONIVA06G30520, ONIVA06G30540, ONIVA06G30560, ONIVA06G30590, ONIVA06G30690, ONIVA06G30720, ONIVA06G30730, ONIVA06G30760, ONIVA06G30770, ONIVA06G30780, ONIVA06G30790, ONIVA06G30830, ONIVA06G30850, ONIVA06G30870, ONIVA06G30880, ONIVA06G30930, ONIVA06G31010, ONIVA06G31020, ONIVA06G31090, ONIVA06G31120, ONIVA06G31130,
ONIVA06G31180, ONIVA06G31190, ONIVA06G31200, ONIVA06G31210, ONIVA06G31250, ONIVA06G31290, ONIVA06G31320, ONIVA06G31350, ONIVA06G31370, ONIVA06G31380, ONIVA06G31400, ONIVA06G31420, ONIVA06G31450, ONIVA06G31460, ONIVA06G31490, ONIVA06G31500, ONIVA06G31510, ONIVA06G31520, ONIVA06G31540, ONIVA07G00020, ONIVA07G00040, ONIVA07G00070, ONIVA07G00120, ONIVA07G00130, ONIVA07G00140,
ONIVA07G00150, ONIVA07G00240, ONIVA07G00260, ONIVA07G00270, ONIVA07G00280, ONIVA07G00290, ONIVA07G00300, ONIVA07G00330, ONIVA07G00340, ONIVA07G00350, ONIVA07G00380, ONIVA07G00390, ONIVA07G00400, ONIVA07G00430, ONIVA07G00450, ONIVA07G00460, ONIVA07G00470, ONIVA07G00510, ONIVA07G00520, ONIVA07G00530, ONIVA07G00540, ONIVA07G00550, ONIVA07G00580, ONIVA07G00590, ONIVA07G00610,
ONIVA07G00620, ONIVA07G00630, ONIVA07G00640, ONIVA07G00650, ONIVA07G00690, ONIVA07G00710, ONIVA07G00720, ONIVA07G00760, ONIVA07G00780, ONIVA07G00870, ONIVA07G00920, ONIVA07G00950, ONIVA07G00960, ONIVA07G00980, ONIVA07G00990, ONIVA07G01040, ONIVA07G01050, ONIVA07G01120, ONIVA07G01130, ONIVA07G01160, ONIVA07G01170, ONIVA07G01180, ONIVA07G01260, ONIVA07G01290, ONIVA07G01300,
ONIVA07G01310, ONIVA07G01340, ONIVA07G01360, ONIVA07G01380, ONIVA07G01400, ONIVA07G01410, ONIVA07G01430, ONIVA07G01450, ONIVA07G01460, ONIVA07G01470, ONIVA07G01490, ONIVA07G01530, ONIVA07G01540, ONIVA07G01550, ONIVA07G01620, ONIVA07G01640, ONIVA07G01650, ONIVA07G01660, ONIVA07G01670, ONIVA07G01680, ONIVA07G01700, ONIVA07G01710, ONIVA07G01750, ONIVA07G01760, ONIVA07G01810
